Organism: Microchloropsis gaditana. Proteins placed by automatic annotation (unreviewed entries).

Member: long-chain-acyl-CoA dehydrogenase (EC 1.3.8.8); medium-chain acyl-CoA dehydrogenase (EC 1.3.8.7). Genes: Naga_100002g172 (W7TNX9)
  a long-chain 2,3-saturated fatty acyl-CoA + oxidized [electron-transfer flavoprotein] + H(+) = a long-chain (2E)-enoyl-CoA + reduced [electron-transfer flavoprotein] [RHEA:17721]
  a medium-chain 2,3-saturated fatty acyl-CoA + oxidized [electron-transfer flavoprotein] + H(+) = a medium-chain (2E)-enoyl-CoA + reduced [electron-transfer flavoprotein] [RHEA:14477]
Other members. Genes: Naga_100268g10 (W7TJR9), Naga_100009g108 (W7TYL9)

Pathway: fatty acid beta-oxidation (lipid metabolism) in Microchloropsis gaditana.
